Phosphatidylinositol signaling pathway in Sus scrofa

Class: Signal transduction. Proteins placed by automatic annotation (unreviewed entries).

Member. Genes: INPP4A (A0A5G2R222)
  1D-myo-inositol 3,4-bisphosphate + H2O = 1D-myo-inositol 3-phosphate + phosphate [RHEA:43388]
  1D-myo-inositol 1,3,4-trisphosphate + H2O = 1D-myo-inositol 1,3-bisphosphate + phosphate [RHEA:43392]
Member. Genes: INPP4A (B8R0Y5)
  1D-myo-inositol 1,3,4-trisphosphate + H2O = 1D-myo-inositol 1,3-bisphosphate + phosphate [RHEA:43392]
  1D-myo-inositol 3,4-bisphosphate + H2O = 1D-myo-inositol 3-phosphate + phosphate [RHEA:43388]
Other members. Genes: INPP4A (F1STD8)
